Siroheme biosynthesis in Thalassobaculum litoreum DSM 18839

Class: Porphyrin-containing compound metabolism. Proteins placed by automatic annotation (unreviewed entries).

Sub-pathway: sirohydrochlorin from precorrin-2
Step 1 of 1: precorrin-2 dehydrogenase (EC 1.3.1.76). Genes: SAMN05660686_01520 (A0A8G2BG86)
  precorrin-2 + NAD(+) = sirohydrochlorin + NADH + 2 H(+) [RHEA:15613]
